# LOC104802936 targets

Organism: Tarenaya hassleriana
Source: PlantRegMap
Method: promoter scan with the factor's binding motif, no further support

Genes with the motif in their promoter (351):
LOC104798431, LOC104798524, LOC104798553, LOC104798653, LOC104798710, LOC104798737, LOC104798804, LOC104798845, LOC104799132, LOC104799152, LOC104799214, LOC104799222, LOC104799268, LOC104799489, LOC104799529, LOC104799606, LOC104799663, LOC104799722, LOC104799854, LOC104800044, LOC104800331, LOC104800332, LOC104800371, LOC104800417, LOC104800493,
LOC104800556, LOC104800621, LOC104800637, LOC104800781, LOC104800793, LOC104800829, LOC104800834, LOC104800973, LOC104801156, LOC104801213, LOC104801279, LOC104801432, LOC104801478, LOC104801481, LOC104801572, LOC104801589, LOC104801693, LOC104802286, LOC104802342, LOC104802354, LOC104802415, LOC104802419, LOC104802469, LOC104802525, LOC104802687,
LOC104802701, LOC104802853, LOC104803007, LOC104803016, LOC104803025, LOC104803032, LOC104803047, LOC104803215, LOC104803258, LOC104803281, LOC104803317, LOC104803375, LOC104803415, LOC104803476, LOC104803481, LOC104803494, LOC104803535, LOC104803553, LOC104803577, LOC104803673, LOC104803919, LOC104804342, LOC104804378, LOC104804409, LOC104804617,
LOC104804793, LOC104804796, LOC104804913, LOC104804934, LOC104805054, LOC104805265, LOC104805285, LOC104805305, LOC104805339, LOC104805388, LOC104805555, LOC104805730, LOC104805879, LOC104805940, LOC104806123, LOC104806441, LOC104806522, LOC104806543, LOC104806702, LOC104806790, LOC104806807, LOC104806870, LOC104806875, LOC104806881, LOC104807058,
LOC104807076, LOC104807152, LOC104807229, LOC104807238, LOC104807239, LOC104807321, LOC104807418, LOC104807423, LOC104807675, LOC104807697, LOC104807762, LOC104807833, LOC104807836, LOC104807902, LOC104807973, LOC104808196, LOC104808289, LOC104808311, LOC104808398, LOC104808419, LOC104808574, LOC104808582, LOC104808583, LOC104808671, LOC104808808,
LOC104808818, LOC104808862, LOC104808912, LOC104809000, LOC104809060, LOC104809117, LOC104809220, LOC104809382, LOC104809403, LOC104809446, LOC104809501, LOC104809586, LOC104809878, LOC104809978, LOC104809979, LOC104810095, LOC104810120, LOC104810166, LOC104810167, LOC104810192, LOC104810315, LOC104810319, LOC104810328, LOC104810400, LOC104810588,
LOC104810740, LOC104810793, LOC104810846, LOC104810918, LOC104810991, LOC104811229, LOC104811313, LOC104811331, LOC104811472, LOC104811519, LOC104811598, LOC104811633, LOC104811765, LOC104811790, LOC104811801, LOC104811901, LOC104811971, LOC104812010, LOC104812088, LOC104812090, LOC104812103, LOC104812106, LOC104812427, LOC104812642, LOC104812673,
LOC104812768, LOC104812899, LOC104812934, LOC104813185, LOC104813287, LOC104813368, LOC104813442, LOC104813456, LOC104813555, LOC104813723, LOC104813877, LOC104814053, LOC104814089, LOC104814327, LOC104814409, LOC104814428, LOC104814487, LOC104814507, LOC104814545, LOC104814630, LOC104814858, LOC104814862, LOC104814898, LOC104814993, LOC104815129,
LOC104815186, LOC104815189, LOC104815207, LOC104815326, LOC104815471, LOC104815480, LOC104815868, LOC104816092, LOC104816214, LOC104816292, LOC104816613, LOC104816670, LOC104816883, LOC104816902, LOC104816925, LOC104817061, LOC104817242, LOC104817266, LOC104817346, LOC104817445, LOC104817470, LOC104817536, LOC104817794, LOC104817798, LOC104817939,
LOC104817955, LOC104818132, LOC104818154, LOC104818231, LOC104818498, LOC104818686, LOC104818699, LOC104818722, LOC104819013, LOC104819038, LOC104819529, LOC104819546, LOC104819652, LOC104819703, LOC104819772, LOC104819773, LOC104819955, LOC104820053, LOC104820172, LOC104820209, LOC104820290, LOC104820356, LOC104820637, LOC104820726, LOC104820791,
LOC104820872, LOC104820915, LOC104820937, LOC104820938, LOC104820998, LOC104820999, LOC104821051, LOC104821053, LOC104821105, LOC104821148, LOC104821227, LOC104821420, LOC104821539, LOC104821557, LOC104821601, LOC104821648, LOC104821649, LOC104821770, LOC104821842, LOC104821866, LOC104821921, LOC104821943, LOC104821964, LOC104821972, LOC104822067,
LOC104822069, LOC104822087, LOC104822174, LOC104822436, LOC104822446, LOC104822470, LOC104822589, LOC104822623, LOC104822710, LOC104822730, LOC104822842, LOC104822861, LOC104822864, LOC104822865, LOC104823038, LOC104823221, LOC104823303, LOC104823466, LOC104823683, LOC104823685, LOC104823802, LOC104823907, LOC104823937, LOC104823940, LOC104824006,
LOC104824117, LOC104824125, LOC104824132, LOC104824176, LOC104824410, LOC104824488, LOC104824548, LOC104824590, LOC104824635, LOC104824657, LOC104824857, LOC104824887, LOC104824898, LOC104824899, LOC104824916, LOC104825011, LOC104825030, LOC104825103, LOC104825232, LOC104825322, LOC104825323, LOC104825357, LOC104825417, LOC104825418, LOC104825487,
LOC104825730, LOC104825833, LOC104825928, LOC104825931, LOC104825967, LOC104826188, LOC104826198, LOC104826201, LOC104826252, LOC104826264, LOC104826329, LOC104826414, LOC104826860, LOC104826879, LOC104826881, LOC104826908, LOC104826976, LOC104827172, LOC104827257, LOC104827306, LOC104827358, LOC104827443, LOC104827546, LOC104827685, TRNAD-GUC,
TRNAN-GUU

Product: myb-related protein 330-like
